Aromatic Acid Breakdown in Streptomyces aurantiacus NRRL ISP 5412
Subsystem of EMBL GEMs Streptomyces aurantiacus NRRL ISP 5412, a genome-scale metabolic model of Streptomyces aurantiacus NRRL ISP 5412. It holds 3 reactions and 3 genes.
The model file names no subsystems; reactions are grouped by the subsystem or pathway that their identifiers have in BiGG, VMH, KEGG or MetaCyc, so a group may be only a fragment of its pathway.

1. HPA permease
   H+ [periplasm] + 3 Hydroxyphenylacetic acid [periplasm] → H+ [cytosol] + 3 Hydroxyphenylacetic acid [cytosol]
   Genes: WP_055508079.1 or WP_055513297.1

2. HPA monooxygenase, EC 1.14.14.9
   H+ + Nicotinamide adenine dinucleotide - reduced + O2 + 3 Hydroxyphenylacetic acid → H2O + Nicotinamide adenine dinucleotide + 3-4-Dihydroxyphenylacetate  (cytosol)

3. Phenylacetic acid transport via outer membrane porin
   Phenylacetic acid [extracellular space] ⇌ Phenylacetic acid [periplasm]
   Genes: WP_079103846.1

Genes: WP_055508079.1, WP_055513297.1, WP_079103846.1